Organism: Falsiroseomonas bella. Proteins placed by automatic annotation (unreviewed entries).

Sub-pathway: L-threonine from L-aspartate
Step 1 of 5: aspartate kinase (EC 2.7.2.4). Genes: DFH01_27625 (A0A317F467)
  L-aspartate + ATP = 4-phospho-L-aspartate + ADP [RHEA:23776]
Step 2 of 5: aspartate-semialdehyde dehydrogenase (EC 1.2.1.11). Genes: asd (DFH01_05395, A0A317FMF4)
  L-aspartate 4-semialdehyde + phosphate + NADP(+) = 4-phospho-L-aspartate + NADPH + H(+) [RHEA:24284]
Step 4 of 5: homoserine kinase (EC 2.7.1.39). Genes: thrB (DFH01_07875, A0A317FKQ6)
  L-homoserine + ATP = O-phospho-L-homoserine + ADP + H(+) [RHEA:13985]
Step 5 of 5: threonine synthase (EC 4.2.3.1). Genes: DFH01_08005 (A0A317FMH9)
  O-phospho-L-homoserine + H2O = L-threonine + phosphate [RHEA:10840]

Not placed at a step:
Other members. Genes: DFH01_26430 (A0A317F9G5)

Pathway: L-threonine biosynthesis (amino-acid biosynthesis) in Falsiroseomonas bella.
